One subsystem of 9925 (GEMsforTrophicLevels), a genome-scale metabolic model of Capra hircus: 75 reactions and 56 genes.

reaction | equation | compartment | EC | gene rule | PMID
HMR 2472 | H+ + linolenoyl-CoA + NADPH + O2 → (6Z,9Z,12Z,15Z)-octadecatetraenoyl-CoA + 2 H2O + NADP+ | cytosol | 1.14.19.- | FADS2 or LOC100861212 or FADS1 or FADS3 | -
HMR_2475 | (6Z,9Z,12Z,15Z)-octadecatetraenoyl-CoA + H+ + malonyl-CoA → 3-keto-eicosa-8,11,14,17-all-cis-tetraenoyl-CoA + CO2 + CoA | cytosol | 2.3.1.199 | ENSCHIG00000000177 or ELOVL7 or ELOVL2 or ELOVL1 or ELOVL5 or ELOVL4 or ELOVL3 or ELOVL6 | 10970790
HMR_2478 | 3-keto-eicosa-8,11,14,17-all-cis-tetraenoyl-CoA + H+ + NADPH → 3(S)-hydroxy-all-cis-8,11,14,17-eicosatetraenoyl-CoA + NADP+ | cytosol | 1.1.1.330 | HSD17B12 | 10970790
HMR_2480 | 3(S)-hydroxy-all-cis-8,11,14,17-eicosatetraenoyl-CoA → eicosa-(2E,8Z,11Z,14Z,17Z)-pentaenoyl-CoA + H2O | cytosol | 4.2.1.134 | HACD4 or HIGD2A or HACD3 or HACD2 or HACD1 | 10970790
HMR_2482 | eicosa-(2E,8Z,11Z,14Z,17Z)-pentaenoyl-CoA + H+ + NADPH → (8Z,11Z,14Z,17Z)-eicosatetraenoyl-CoA + NADP+ | cytosol | 1.3.1.93 | TECRL or TECR | 10970790
HMR 2484 | (8Z,11Z,14Z,17Z)-eicosatetraenoyl-CoA + H+ + NADPH + O2 → (5Z,8Z,11Z,14Z,17Z)-eicosapentaenoyl-CoA + 2 H2O + NADP+ | cytosol | 1.14.19.- | FADS2 or LOC100861212 or FADS1 or FADS3 | -
HMR_2486 | (5Z,8Z,11Z,14Z,17Z)-eicosapentaenoyl-CoA + H+ + malonyl-CoA → 3-oxo-docosa-7,10,13,16,19-all-cis-pentaenoyl-CoA + CO2 + CoA | cytosol | 2.3.1.199 | ENSCHIG00000000177 or ELOVL7 or ELOVL2 or ELOVL1 or ELOVL5 or ELOVL4 or ELOVL3 or ELOVL6 | 10970790
HMR_2489 | 3-oxo-docosa-7,10,13,16,19-all-cis-pentaenoyl-CoA + H+ + NADPH → 3(S)-hydroxy-docosa-7,10,13,16,19-all-cis-pentaenoyl-CoA + NADP+ | cytosol | 1.1.1.330 | HSD17B12 | 10970790
HMR_2491 | 3(S)-hydroxy-docosa-7,10,13,16,19-all-cis-pentaenoyl-CoA → 2-trans-7,10,13,16,19-all-cis-docosahexaenoyl-CoA + H2O | cytosol | 4.2.1.134 | HACD4 or HIGD2A or HACD3 or HACD2 or HACD1 | 10970790
HMR_2493 | 2-trans-7,10,13,16,19-all-cis-docosahexaenoyl-CoA + H+ + NADPH → (7Z,10Z,13Z,16Z,19Z)-docosapentaenoyl-CoA + NADP+ | cytosol | 1.3.1.93 | TECRL or TECR | 10970790
HMR 2495 | (7Z,10Z,13Z,16Z,19Z)-docosapentaenoyl-CoA + H+ + NADPH + O2 → (4Z,7Z,10Z,13Z,16Z,19Z)-docosahexaenoyl-CoA + 2 H2O + NADP+ | cytosol | - | - | -
HMR_2497 | (7Z,10Z,13Z,16Z,19Z)-docosapentaenoyl-CoA + H+ + malonyl-CoA → 3-oxo-tetracosa-9,12,15,18,21-all-cis-pentaenoyl-CoA + CO2 + CoA | cytosol | 2.3.1.199 | ENSCHIG00000000177 or ELOVL7 or ELOVL2 or ELOVL1 or ELOVL5 or ELOVL4 or ELOVL3 or ELOVL6 | 10970790
HMR_2499 | 3-oxo-tetracosa-9,12,15,18,21-all-cis-pentaenoyl-CoA + H+ + NADPH → 3(S)-hydroxy-tetracosa-9,12,15,18,21-all-cis-pentaenoyl-CoA + NADP+ | cytosol | 1.1.1.330 | HSD17B12 | 10970790
HMR_2501 | 3(S)-hydroxy-tetracosa-9,12,15,18,21-all-cis-pentaenoyl-CoA → 2-trans-9,12,15,18,21-all-cis-tetracosahexaenoyl-CoA + H2O | cytosol | 4.2.1.134 | HACD4 or HIGD2A or HACD3 or HACD2 or HACD1 | 10970790
HMR_2503 | 2-trans-9,12,15,18,21-all-cis-tetracosahexaenoyl-CoA + H+ + NADPH → (9Z,12Z,15Z,18Z,21Z)-tetracosapentaenoyl-CoA + NADP+ | cytosol | 1.3.1.93 | TECRL or TECR | 10970790
HMR_2505 | (9Z,12Z,15Z,18Z,21Z)-tetracosapentaenoyl-CoA + H+ + NADH + O2 → (6Z,9Z,12Z,15Z,18Z,21Z)-tetracosahexaenoyl-CoA + 2 H2O + NAD+ | cytosol | 1.14.19.3 | FADS2 or LOC100861212 or FADS1 or FADS3 | -
HMR_2515 | (8Z,11Z,14Z,17Z)-eicosatetraenoyl-CoA + H+ + malonyl-CoA → 3-oxo-docosa-10,13,16,19-all-cis-tetraenoyl-CoA + CO2 + CoA | cytosol | 2.3.1.199 | ENSCHIG00000000177 or ELOVL7 or ELOVL2 or ELOVL1 or ELOVL5 or ELOVL4 or ELOVL3 or ELOVL6 | 10970790
HMR_2516 | 3-oxo-docosa-10,13,16,19-all-cis-tetraenoyl-CoA + H+ + NADPH → 3(S)-hydroxy-docosa-10,13,16,19-all-cis-tetraenoyl-CoA + NADP+ | cytosol | 1.1.1.330 | HSD17B12 | 10970790
HMR_2518 | 3(S)-hydroxy-docosa-10,13,16,19-all-cis-tetraenoyl-CoA → H2O + trans,cis,cis,cis,cis-2,10,13,16,19-docosapentaenoyl-CoA | cytosol | 4.2.1.134 | HACD4 or HIGD2A or HACD3 or HACD2 or HACD1 | 10970790
HMR_2520 | H+ + NADPH + trans,cis,cis,cis,cis-2,10,13,16,19-docosapentaenoyl-CoA → 10,13,16,19-docosatetraenoyl-CoA + NADP+ | cytosol | 1.3.1.93 | TECRL or TECR | 10970790
HMR_2522 | 10,13,16,19-docosatetraenoyl-CoA + H+ + malonyl-CoA → 3-oxo-tetracosa-12,15,18,21-all-cis-tetraenoyl-CoA + CO2 + CoA | cytosol | 2.3.1.199 | ENSCHIG00000000177 or ELOVL7 or ELOVL2 or ELOVL1 or ELOVL5 or ELOVL4 or ELOVL3 or ELOVL6 | 10970790
HMR_2524 | 3-oxo-tetracosa-12,15,18,21-all-cis-tetraenoyl-CoA + H+ + NADPH → 3(S)-hydroxy-tetracosa-12,15,18,21-all-cis-tetraenoyl-CoA + NADP+ | cytosol | 1.1.1.330 | HSD17B12 | 10970790
HMR_2526 | 3(S)-hydroxy-tetracosa-12,15,18,21-all-cis-tetraenoyl-CoA → H2O + trans,cis,cis,cis,cis-2,12,15,18,21-tetracosapentaenoyl-CoA | cytosol | 4.2.1.134 | HACD4 or HIGD2A or HACD3 or HACD2 or HACD1 | 10970790
HMR_2528 | H+ + NADPH + trans,cis,cis,cis,cis-2,12,15,18,21-tetracosapentaenoyl-CoA → 12,15,18,21-tetracosatetraenoyl-CoA + NADP+ | cytosol | 1.3.1.93 | TECRL or TECR | 10970790
HMR_2510 | (6Z,9Z,12Z,15Z,18Z,21Z)-tetracosahexaenoyl-CoA + O2 → delta2-THA-CoA + H2O2 | peroxisome | 1.3.3.6 | ACOX3 or ACOX1 | 11734209
HMR_2511 | delta2-THA-CoA + H2O → 3-hydroxy-THA-CoA | peroxisome | 4.2.1.17 | ECI1 and EHHADH and ECI2 and HADHA | 11734209
HMR_2512 | 3-hydroxy-THA-CoA + NAD+ → 3-keto-THA-CoA + H+ + NADH | peroxisome | 1.1.1.35, 1.1.1.211 | EHHADH and ACAA1 and HSD17B4 | 11734209
HMR_2513 | 3-keto-THA-CoA + CoA → (4Z,7Z,10Z,13Z,16Z,19Z)-docosahexaenoyl-CoA + acetyl-CoA | peroxisome | 2.3.1.16 | ACAA1 and MYO5B | 11734209
Very-Long-Chain 3-Oxoacyl Coenzyme A Synthase | H+ + linolenoyl-CoA + malonyl-CoA → 3-oxoeicosa-cis,cis,cis-11,14,17-trienoyl-CoA + CO2 + CoA | cytosol | 2.3.1.199 | ENSCHIG00000000177 or ELOVL7 or ELOVL2 or ELOVL1 or ELOVL5 or ELOVL4 or ELOVL3 or ELOVL6 | 10970790
Very-Long-Chain 3-Oxoacyl Coenzyme A Reductase | 3-oxoeicosa-cis,cis,cis-11,14,17-trienoyl-CoA + H+ + NADPH → (3S)-hydroxy-eicosa-cis,cis,cis-11,14,17-trienoyl-CoA + NADP+ | cytosol | 1.1.1.330 | HSD17B12 | 10970790
Very-Long-Chain (3R)-3-Hydroxyacyl Coenzyme A Dehydratase | (3S)-hydroxy-eicosa-cis,cis,cis-11,14,17-trienoyl-CoA → H2O + trans,cis,cis,cis-2,11,14,17-eicosatetraenoyl-CoA | cytosol | 4.2.1.134 | HACD4 or HIGD2A or HACD3 or HACD2 or HACD1 | 10970790
Very-Long-Chain Enoyl Coenzyme A Reductase | H+ + NADPH + trans,cis,cis,cis-2,11,14,17-eicosatetraenoyl-CoA → (11Z,14Z,17Z)-eicosatrienoyl-CoA + NADP+ | cytosol | 1.3.1.93 | TECRL or TECR | 10970790
Very-Long-Chain 3-Oxoacyl Coenzyme A Synthase | (11Z,14Z,17Z)-eicosatrienoyl-CoA + H+ + malonyl-CoA → 3-oxo-docosa-13,16,19-all-cis-trienoyl-CoA + CO2 + CoA | cytosol | 2.3.1.199 | ENSCHIG00000000177 or ELOVL7 or ELOVL2 or ELOVL1 or ELOVL5 or ELOVL4 or ELOVL3 or ELOVL6 | 10970790
Very-Long-Chain 3-Oxoacyl Coenzyme A Reductase | 3-oxo-docosa-13,16,19-all-cis-trienoyl-CoA + H+ + NADPH → 3(S)-hydroxy-docosa-13,16,19-all-cis-trienoyl-CoA + NADP+ | cytosol | 1.1.1.330 | HSD17B12 | 10970790
Very-Long-Chain (3R)-3-Hydroxyacyl Coenzyme A Dehydratase | 3(S)-hydroxy-docosa-13,16,19-all-cis-trienoyl-CoA → H2O + trans,cis,cis,cis-2,13,16,19-docosatetraenoyl-CoA | cytosol | 4.2.1.134 | HACD4 or HIGD2A or HACD3 or HACD2 or HACD1 | 10970790
Very-Long-Chain Enoyl Coenzyme A Reductase | H+ + NADPH + trans,cis,cis,cis-2,13,16,19-docosatetraenoyl-CoA → 13,16,19-docosatrienoyl-CoA + NADP+ | cytosol | 1.3.1.93 | TECRL or TECR | 10970790
HMR_2544 | EPA + O2 → 5(S)-HpEPE | cytosol | 1.13.11.34 | ALOX5 | 10617998
HMR_2545 | 5(S)-HEPE + H2O ⇌ 5(S)-HpEPE + 2 H+ | cytosol | - | - | 6330066
HMR_2549 | 5(S)-HpEPE ⇌ H2O + leukotriene A5 | cytosol | - | - | 8847485
HMR_2550 | H2O + leukotriene A5 → 5,12-dihydroxy-(6E)-LTB5 | cytosol | - | - | 8847485
HMR_2551 | H2O + leukotriene A5 ⇌ leukotriene B5 | cytosol | 3.3.2.6 | LTA4H | 6330066, 6096400
HMR_2553 | H+ + leukotriene B5 + NADPH + O2 → 20-hydroxy-LTB5 + H2O + NADP+ | cytosol | 1.14.13.30 | CYP4F22 or LOC102181586 or LOC102183680 or CYP4F47 or CYP4F50 or LOC102181858 or LOC102186759 | 8847485
HMR_2552 | GSH + leukotriene A5 ⇌ leukotriene C5 | cytosol | 4.4.1.20 | LTC4S | 6096400, 6330066
HMR_2556 | H2O + leukotriene C5 ⇌ glutamate + leukotriene D5 | cytosol | 2.3.2.2 | GGT5 or GGT6 or GGT1 or GGT7 | 6096400, 6330066
HMR_2546 | 5(S)-HEPE + NADP+ ⇌ 5-oxo-EPE + H+ + NADPH | cytosol | 1.1.1.184 | LOC108633281 or LOC102172669 or LOC102178311 or ENSCHIG00000019223 or CBR3 or LOC102169480 | 8847485
HMR_2548 | 5(S)-HEPE + NADP+ ⇌ 5-oxo-EPE + H+ + NADPH | peroxisome | 1.1.1.184 | LOC108633281 or LOC102172669 or LOC102178311 or ENSCHIG00000019223 or CBR3 or LOC102169480 | 8847485
HMR_2555 | H+ + leukotriene B5 + NADPH + O2 → 20-hydroxy-LTB5 + H2O + NADP+ | endoplasmic reticulum | 1.14.13.30 | CYP4F22 or LOC102181586 or LOC102183680 or CYP4F47 or CYP4F50 or LOC102181858 or LOC102186759 | 8847485
HMR_2557 | EPA + O2 → 15(R)-HpEPE | cytosol | 1.14.99.1 | PTGS1 or PTGS2 | 11034610
HMR 2558 | 15(R)-HpEPE → 15(S)-HpEPE | cytosol | - | - | -
HMR_2559 | 15(S)-HEPE + H2O ⇌ 15(S)-HpEPE + 2 H+ | cytosol | - | - | 11034610
HMR 2560 | 15(R)-HEPE + H2O ⇌ 15(R)-HpEPE + 2 H+ | cytosol | - | - | -
HMR_2561 | 15(R)-HEPE + O2 → 5(S),6(S)-epoxy-15(R)-HEPE + H2O | cytosol | 1.13.11.34 | ALOX5 | -
HMR_2562 | 5(S),6(S)-epoxy-15(R)-HEPE + H2O → 15-epi-lipoxin B5 | cytosol | 3.3.2.9, 3.3.2.10 | EPHX2 or EPHX1 | 11034610
HMR_2563 | 5(S),6(S)-epoxy-15(R)-HEPE + H2O → 15-epi-lipoxin A5 | cytosol | 3.3.2.9, 3.3.2.10 | EPHX2 or EPHX1 | 11034610
HMR_2565 | EPA + O2 → 5(S)-HpEPE | nucleus | 1.13.11.34 | ALOX5 | 10617998
HMR_2566 | EPA + O2 → 15(R)-HpEPE | nucleus | 1.14.99.1 | PTGS1 or PTGS2 | 11034610
HMR_2567 | 15(R)-HEPE + H2O ⇌ 15(R)-HpEPE + 2 H+ | nucleus | - | - | -
HMR_2568 | 15(R)-HEPE + O2 → 5(S),6(S)-epoxy-15(R)-HEPE + H2O | nucleus | 1.13.11.34 | ALOX5 | 11034610
HMR_2570 | EPA + O2 → 15(R)-HpEPE | endoplasmic reticulum | 1.14.99.1 | PTGS1 or PTGS2 | 11034610
HMR 2571 | 15(R)-HEPE + H2O ⇌ 15(R)-HpEPE + 2 H+ | endoplasmic reticulum | - | - | -
HMR_2572 | 15(R)-HEPE + O2 → 5(S),6(S)-epoxy-15(R)-HEPE + H2O | endoplasmic reticulum | 1.13.11.34 | ALOX5 | 11034610
HMR_2573 | 5(S),6(S)-epoxy-15(R)-HEPE + H2O → 15-epi-lipoxin A5 | endoplasmic reticulum | 3.3.2.9, 3.3.2.10 | EPHX2 or EPHX1 | 11034610
HMR_2574 | 5(S),6(S)-epoxy-15(R)-HEPE + H2O → 15-epi-lipoxin B5 | endoplasmic reticulum | 3.3.2.9, 3.3.2.10 | EPHX2 or EPHX1 | 11034610
HMR_2576 | EPA + O2 → 15(R)-HpEPE | peroxisome | 1.14.99.1 | PTGS1 or PTGS2 | 11034610
HMR_2577 | 15(R)-HEPE + H2O ⇌ 15(R)-HpEPE + 2 H+ | peroxisome | - | - | -
HMR_2578 | 15(R)-HEPE + O2 → 5(S),6(S)-epoxy-15(R)-HEPE + H2O | peroxisome | 1.13.11.34 | ALOX5 | -
HMR_2579 | 5(S),6(S)-epoxy-15(R)-HEPE + H2O → 15-epi-lipoxin A5 | peroxisome | 3.3.2.9, 3.3.2.10 | EPHX2 or EPHX1 | 11034610
HMR_2580 | 5(S),6(S)-epoxy-15(R)-HEPE + H2O → 15-epi-lipoxin B5 | peroxisome | 3.3.2.9, 3.3.2.10 | EPHX2 or EPHX1 | 11034610
Prostaglandin-Endoperoxide Synthase | EPA + H+ + NADPH + 2 O2 → H2O + NADP+ + PGH3 | cytosol | 1.14.99.1 | PTGS1 or PTGS2 or TBCB | -
HMR_2583 | PGH3 ⇌ prostaglandin E3 | cytosol | 5.3.99.3 | PTGES or PTGES2 | 12234478
HMR_2582 | EPA + H+ + NADPH + 2 O2 → H2O + NADP+ + PGH3 | nucleus | 1.14.99.1 | PTGS1 or PTGS2 or TBCB | -
HMR_2584 | PGH3 ⇌ prostaglandin E3 | nucleus | 5.3.99.3 | PTGES or PTGES2 | 12234478
HMR_2586 | (18R)-HEPE + O2 → 5,6-epoxy,(18R)-HEPE + H2O | cytosol | 1.13.11.34 | ALOX5 | -
HMR_2587 | 5,12,18R-TriHEPE ⇌ 5,6-epoxy,(18R)-HEPE + H2O | cytosol | - | - | 11034610
HMR_2588 | (18R)-hydroxy-(5Z,8Z,11Z,14Z,16E)-eicosapentaenoic acid + O2 ⇌ 5,6-epoxy,(18R)-HEPE + H2O | cytosol | 1.13.11.34 | ALOX5 | 11034610

Genes: FADS2, LOC100861212, FADS1, FADS3, ENSCHIG00000000177, ELOVL7, ELOVL2, ELOVL1, ELOVL5, ELOVL4, ELOVL3, ELOVL6, HSD17B12, HACD4, HIGD2A, HACD3, HACD2, HACD1, TECRL, TECR, ACOX3, ACOX1, ECI1, EHHADH, ECI2, HADHA, ACAA1, HSD17B4, MYO5B, ALOX5, LOC108633281, LOC102172669, LOC102178311, ENSCHIG00000019223, CBR3, LOC102169480, LTA4H, LTC4S, CYP4F22, LOC102181586, LOC102183680, CYP4F47, CYP4F50, LOC102181858, LOC102186759, GGT5, GGT6, GGT1, GGT7, PTGS1, PTGS2, EPHX2, EPHX1, TBCB, PTGES, PTGES2

Subsystem: Omega-3 fatty acid metabolism